Ribosome - Metallosphaera cuprina
KEGG pathway mcn03010
Organism: Metallosphaera cuprina (Prokaryotes > Archaea > Thermoproteota > Metallosphaera)
Genes are placed on KEGG's reference pathway by orthology. The organism may not use every step.
Class: Genetic Information Processing > Translation

Genes
Mcup_0149: 30S ribosomal protein S2 [K02967]
Mcup_1961: 30S ribosomal protein S3P [K02982]
Mcup_0142: 30S ribosomal protein S4P [K02986]
Mcup_1947: 30S ribosomal protein S5P [K02988]
Mcup_0040: 30S ribosomal protein S7P [K02992]
Mcup_1952: 30S ribosomal protein S8P [K02994]
Mcup_0147: 30S ribosomal protein S9P [K02996]
Mcup_0042: 30S ribosomal protein S10P [K02946]
Mcup_0143: 30S ribosomal protein S11P [K02948]
Mcup_0038: 30S ribosomal protein S12P [K02950]
Mcup_0141: 30S ribosomal protein S13P [K02952]
Mcup_1953: 30S ribosomal protein S14P [K02954]
Mcup_0062: 30S ribosomal protein S15P [K02956]
Mcup_1958: 30S ribosomal protein S17P [K02961]
Mcup_1963: 30S ribosomal protein S19P [K02965]
Mcup_1989: 30S ribosomal protein S3Ae [K02984]
Mcup_1955: 30S ribosomal protein S4e [K02987]
Mcup_0065: 30S ribosomal protein S6e [K02991]
Mcup_1901: 30S ribosomal protein S8e [K02995]
Mcup_2007: 30S ribosomal protein S17e [K02962]
Mcup_0605: 30S ribosomal protein S19e [K02966]
Mcup_0085: 30S ribosomal protein S24e [K02974]
Mcup_0074: 30S ribosomal protein S25e [K02975]
Mcup_0362: 30S ribosomal protein S26e [K02976]
Mcup_0432: SSU ribosomal protein S27E [K02978]
Mcup_0027: 30S ribosomal protein S28e [K02979]
Mcup_0507: 30S ribosomal protein S30e [K02983]
Mcup_0594: 50S ribosomal protein L1P [K02863]
Mcup_1964: 50S ribosomal protein L2P [K02886]
Mcup_1967: 50S ribosomal protein L3P [K02906]
Mcup_1954: 50S ribosomal protein L5P [K02931]
Mcup_1951: 50S ribosomal protein L6P [K02933]
Mcup_0593: acidic ribosomal protein P0 [K02864]
Mcup_0595: 50S ribosomal protein L11P [K02867]
Mcup_0592: 50S ribosomal protein L12P [K02869]
Mcup_0146: 50S ribosomal protein L13P [K02871]
Mcup_1957: 50S ribosomal protein L14P [K02874]
Mcup_1945: 50S ribosomal protein L15P [K02876]
Mcup_1948: 50S ribosomal protein L18P [K02881]
Mcup_1962: 50S ribosomal protein L22P [K02890]
Mcup_1965: 50S ribosomal protein L23P [K02892]
Mcup_1956: KOW domain-containing protein [K02895]
Mcup_1960: 50S ribosomal protein L29P [K02904]
Mcup_1946: 50S ribosomal protein L30P [K02907]
Mcup_1966: 50S ribosomal protein L4P [K02930]
Mcup_0156: 50S ribosomal protein L7Ae [K02936]
Mcup_0418: 50S ribosomal protein L10e [K02866]
Mcup_0055: 50S ribosomal protein L14e [K02875]
Mcup_1986: 50S ribosomal protein L15e [K02877]
Mcup_0145: 50S ribosomal protein L18e [K02883]
Mcup_1949: 50S ribosomal protein L19e [K02885]
Mcup_1995: 50S ribosomal protein L21e [K02889]
Mcup_0028: 50S ribosomal protein L24E [K02896]
Mcup_0036: 50S ribosomal protein L30e [K02908]
Mcup_0602: 50S ribosomal protein L31e [K02910]
Mcup_1950: 50S ribosomal protein L32e [K02912]
Mcup_1997: 50S ribosomal protein L37e [K02922]
Mcup_1978: 50S ribosomal protein L37Ae [K02921]
Mcup_0603: 50S ribosomal protein L39e [K02924]
Mcup_1870: 50S ribosomal protein L40e [K02927]
Mcup_0431: 50S ribosomal protein L44e [K02929]
Mcup_0600: 50S ribosomal protein LX [K02944]
Mcup_r0003: 16S ribosomal RNA [K01977]
Mcup_r0002: 23S ribosomal RNA [K01980]
Mcup_r0001: 5S ribosomal RNA [K01985]
